S-adenosyl-L-methionine biosynthesis in Sulfobacillus harzensis

Class: Amino-acid biosynthesis. Proteins placed by automatic annotation (unreviewed entries).

Sub-pathway: S-adenosyl-L-methionine from L-methionine
Step 1 of 1: methionine adenosyltransferase (EC 2.5.1.6). Genes: metK (HIJ39_01330, A0A7Y0L0X2)
  L-methionine + ATP + H2O = S-adenosyl-L-methionine + phosphate + diphosphate [RHEA:21080]
